One subsystem of ATCC31280 (hongzhonglu/AlphaGEM), a genome-scale metabolic model of Actinosynnema pretiosum: 125 reactions and 106 genes (part 2 of 2).

- Malonyl-acyl-carrierprotein- + Decanoyl-ACP => CO2 + ACP + 3-oxododecanoyl-acp in the cytosol. Decanoyl acyl carrier protein malonyl acyl carrier protein C acyltransferase decarboxylating (EC 2.3.1.179, 2.3.1.180, 2.3.1.41), encoded by ((42197.4.peg.3239 or 42197.4.peg.1319 or 42197.4.peg.3237) and (42197.4.peg.5042 or 42197.4.peg.1317)) or 42197.4.peg.6113.
- NADP + D-3-Hydroxydodecanoyl-[acp] <=> NADPH + 3-oxododecanoyl-acp in the cytosol. (3R)-3-Hydroxydodecanoyl-[acyl-carrier-protein]:NADP+ oxidoreductase (EC 1.1.1.100, 2.3.1.85, 2.3.1.86), encoded by 42197.4.peg.4757 or 42197.4.peg.7112 or 42197.4.peg.2477 or 42197.4.peg.4516 or 42197.4.peg.402 or 42197.4.peg.3099 or 42197.4.peg.4062 or 42197.4.peg.4739 or 42197.4.peg.5224 or 42197.4.peg.2504 or 42197.4.peg.2020 or 42197.4.peg.3310 or 42197.4.peg.5937 or 42197.4.peg.7132 or 42197.4.peg.5037 or 42197.4.peg.7076 or 42197.4.peg.2691 or 42197.4.peg.839 or 42197.4.peg.1610 or 42197.4.peg.5306 or 42197.4.peg.5314 or 42197.4.peg.1608 or 42197.4.peg.354 or 42197.4.peg.4073 or 42197.4.peg.2472 or 42197.4.peg.4760 or 42197.4.peg.3013.
- Malonyl-acyl-carrierprotein- + Dodecanoyl-ACP => CO2 + ACP + 3-oxotetradecanoyl-acp in the cytosol. dodecanoyl acyl carrier protein malonyl acyl carrier protein C acyltransferase decarboxylating (EC 2.3.1.179, 2.3.1.180, 2.3.1.41), encoded by ((42197.4.peg.1317 or 42197.4.peg.5042) and (42197.4.peg.3237 or 42197.4.peg.1319 or 42197.4.peg.3239)) or 42197.4.peg.6113.
- NADP + HMA <=> NADPH + 3-oxotetradecanoyl-acp in the cytosol. 3R 3 Hydroxytetradecanoyl acyl carrier protein NADP oxidoreductase (EC 1.1.1.100, 2.3.1.85, 2.3.1.86), encoded by 42197.4.peg.5224 or 42197.4.peg.4062 or 42197.4.peg.4739 or 42197.4.peg.2477 or 42197.4.peg.7112 or 42197.4.peg.4516 or 42197.4.peg.4757 or 42197.4.peg.402 or 42197.4.peg.3099 or 42197.4.peg.5937 or 42197.4.peg.7132 or 42197.4.peg.2020 or 42197.4.peg.2504 or 42197.4.peg.3310 or 42197.4.peg.354 or 42197.4.peg.1608 or 42197.4.peg.839 or 42197.4.peg.7076 or 42197.4.peg.2691 or 42197.4.peg.5306 or 42197.4.peg.1610 or 42197.4.peg.5314 or 42197.4.peg.5037 or 42197.4.peg.4760 or 42197.4.peg.3013 or 42197.4.peg.2472 or 42197.4.peg.4073.
- Malonyl-acyl-carrierprotein- + 8-methyl-decanoyl-ACP => CO2 + ACP + 10-methyl-3-oxo-dodecanoyl-ACP in the cytosol. 8-methyl-decanoyl-ACP:malonyl-[acyl-carrier-protein] C-acyltransferase (decarboxylating) (EC 2.3.1.0), encoded by (42197.4.peg.1317 or 42197.4.peg.5042) and (42197.4.peg.1319 or 42197.4.peg.3237 or 42197.4.peg.3239).
- H+ + NADPH + 10-methyl-3-oxo-dodecanoyl-ACP <=> NADP + 10-methyl-3-hydroxy-dodecanoyl-ACP in the cytosol. 10-methyl-3-oxo-dodecanoyl-ACP:NADP+ oxidoreductase (EC 1.1.1.0), encoded by 42197.4.peg.7132 or 42197.4.peg.5937 or 42197.4.peg.2504 or 42197.4.peg.2020 or 42197.4.peg.3310 or 42197.4.peg.5224 or 42197.4.peg.4062 or 42197.4.peg.4739 or 42197.4.peg.402 or 42197.4.peg.3099 or 42197.4.peg.2477 or 42197.4.peg.7112 or 42197.4.peg.4516 or 42197.4.peg.4757 or 42197.4.peg.3013 or 42197.4.peg.4760 or 42197.4.peg.4073 or 42197.4.peg.2472 or 42197.4.peg.354 or 42197.4.peg.1608 or 42197.4.peg.5314 or 42197.4.peg.5306 or 42197.4.peg.1610 or 42197.4.peg.7076 or 42197.4.peg.839 or 42197.4.peg.2691 or 42197.4.peg.5037.
- Malonyl-acyl-carrierprotein- + 9-methyl-decanoyl-ACP => CO2 + ACP + 11-methyl-3-oxo-dodecanoyl-ACP in the cytosol. 9-methyl-decanoyl-ACP:malonyl-[acyl-carrier-protein] C-acyltransferase (decarboxylating) (EC 2.3.1.0), encoded by (42197.4.peg.3239 or 42197.4.peg.3237 or 42197.4.peg.1319) and (42197.4.peg.1317 or 42197.4.peg.5042).
- H+ + NADPH + 11-methyl-3-oxo-dodecanoyl-ACP <=> NADP + 11-methyl-3-hydroxy-dodecanoyl-ACP in the cytosol. 11-methyl-3-oxo-dodecanoyl-ACP:NADP+ oxidoreductase (EC 1.1.1.0), encoded by 42197.4.peg.5224 or 42197.4.peg.7112 or 42197.4.peg.4757 or 42197.4.peg.2477 or 42197.4.peg.4516 or 42197.4.peg.3099 or 42197.4.peg.402 or 42197.4.peg.4739 or 42197.4.peg.4062 or 42197.4.peg.5937 or 42197.4.peg.7132 or 42197.4.peg.2020 or 42197.4.peg.3310 or 42197.4.peg.2504 or 42197.4.peg.1608 or 42197.4.peg.354 or 42197.4.peg.5037 or 42197.4.peg.7076 or 42197.4.peg.2691 or 42197.4.peg.839 or 42197.4.peg.1610 or 42197.4.peg.5306 or 42197.4.peg.5314 or 42197.4.peg.4760 or 42197.4.peg.3013 or 42197.4.peg.2472 or 42197.4.peg.4073.
- Malonyl-acyl-carrierprotein- + 12-methyl-tridecanoyl-ACP => CO2 + ACP + 14-methyl-3-oxo-pentadecanoyl-ACP in the cytosol. 12-methyl-tridecanoyl-ACP:malonyl-[acyl-carrier-protein] C-acyltransferase (decarboxylating) (EC 2.3.1.0), encoded by (42197.4.peg.1317 or 42197.4.peg.5042) and (42197.4.peg.3239 or 42197.4.peg.1319 or 42197.4.peg.3237).
- H+ + NADPH + 14-methyl-3-oxo-pentadecanoyl-ACP <=> NADP + 14-methyl-3-hydroxy-pentadecanoyl-ACP in the cytosol. 14-methyl-3-oxo-pentadecanoyl-ACP:NADP+ oxidoreductase (EC 1.1.1.0), encoded by 42197.4.peg.3013 or 42197.4.peg.4760 or 42197.4.peg.2472 or 42197.4.peg.4073 or 42197.4.peg.1608 or 42197.4.peg.354 or 42197.4.peg.5037 or 42197.4.peg.5314 or 42197.4.peg.5306 or 42197.4.peg.1610 or 42197.4.peg.2691 or 42197.4.peg.7076 or 42197.4.peg.839 or 42197.4.peg.7132 or 42197.4.peg.5937 or 42197.4.peg.2504 or 42197.4.peg.2020 or 42197.4.peg.3310 or 42197.4.peg.5224 or 42197.4.peg.3099 or 42197.4.peg.402 or 42197.4.peg.7112 or 42197.4.peg.2477 or 42197.4.peg.4516 or 42197.4.peg.4757 or 42197.4.peg.4739 or 42197.4.peg.4062.
- Malonyl-acyl-carrierprotein- + 5-methyl-hexanoyl-ACP => CO2 + ACP + 7-methyl-3-oxo-octanoyl-ACP in the cytosol. 5-methyl-hexanoyl-ACP:malonyl-[acyl-carrier-protein] C-acyltransferase (decarboxylating) (EC 2.3.1.0), encoded by (42197.4.peg.3239 or 42197.4.peg.3237 or 42197.4.peg.1319) and (42197.4.peg.5042 or 42197.4.peg.1317).
- H+ + NADPH + 7-methyl-3-oxo-octanoyl-ACP <=> NADP + 7-methyl-3-hydroxy-octanoyl-ACP in the cytosol. 7-methyl-3-oxo-octanoyl-ACP:NADP+ oxidoreductase (EC 1.1.1.0), encoded by 42197.4.peg.2020 or 42197.4.peg.2504 or 42197.4.peg.3310 or 42197.4.peg.7132 or 42197.4.peg.5937 or 42197.4.peg.4062 or 42197.4.peg.4739 or 42197.4.peg.402 or 42197.4.peg.3099 or 42197.4.peg.7112 or 42197.4.peg.4516 or 42197.4.peg.2477 or 42197.4.peg.4757 or 42197.4.peg.5224 or 42197.4.peg.4073 or 42197.4.peg.2472 or 42197.4.peg.3013 or 42197.4.peg.4760 or 42197.4.peg.5306 or 42197.4.peg.5314 or 42197.4.peg.1610 or 42197.4.peg.7076 or 42197.4.peg.2691 or 42197.4.peg.839 or 42197.4.peg.5037 or 42197.4.peg.354 or 42197.4.peg.1608.
- Malonyl-acyl-carrierprotein- + 4-methyl-hexanoyl-ACP => CO2 + ACP + 6-methyl-3-oxo-octanoyl-ACP in the cytosol. 4-methyl-hexanoyl-ACP:malonyl-[acyl-carrier-protein] C-acyltransferase (decarboxylating) (EC 2.3.1.0), encoded by (42197.4.peg.5042 or 42197.4.peg.1317) and (42197.4.peg.3239 or 42197.4.peg.1319 or 42197.4.peg.3237).
- H+ + NADPH + 6-methyl-3-oxo-octanoyl-ACP <=> NADP + 6-methyl-3-hydroxy-octanoyl-ACP in the cytosol. 6-methyl-3-oxo-octanoyl-ACP:NADP+ oxidoreductase (EC 1.1.1.0), encoded by 42197.4.peg.2691 or 42197.4.peg.7076 or 42197.4.peg.839 or 42197.4.peg.5314 or 42197.4.peg.5306 or 42197.4.peg.1610 or 42197.4.peg.5037 or 42197.4.peg.354 or 42197.4.peg.1608 or 42197.4.peg.4073 or 42197.4.peg.2472 or 42197.4.peg.4760 or 42197.4.peg.3013 or 42197.4.peg.4739 or 42197.4.peg.4062 or 42197.4.peg.7112 or 42197.4.peg.4516 or 42197.4.peg.2477 or 42197.4.peg.4757 or 42197.4.peg.402 or 42197.4.peg.3099 or 42197.4.peg.5224 or 42197.4.peg.3310 or 42197.4.peg.2020 or 42197.4.peg.2504 or 42197.4.peg.5937 or 42197.4.peg.7132.
- Malonyl-acyl-carrierprotein- + hexadecanoyl-acp => CO2 + ACP + 3-Oxooctodecanoyl-ACP in the cytosol. 3-Oxooctodecanoyl-ACP:malonyl-[acyl-carrier-protein] C-acyltransferase (decarboxylating) (EC 2.3.1.0), encoded by (42197.4.peg.3237 or 42197.4.peg.1319 or 42197.4.peg.3239) and (42197.4.peg.5042 or 42197.4.peg.1317).
- H+ + NADPH + 3-Oxooctodecanoyl-ACP <=> NADP + 3-Hydroxyoctodecanoyl-ACP in the cytosol. 3-Hydroxyoctodecanoyl-ACP:NADP+ oxidoreductase (EC 1.1.1.0), encoded by 42197.4.peg.4062 or 42197.4.peg.4739 or 42197.4.peg.4757 or 42197.4.peg.7112 or 42197.4.peg.4516 or 42197.4.peg.2477 or 42197.4.peg.402 or 42197.4.peg.3099 or 42197.4.peg.5224 or 42197.4.peg.3310 or 42197.4.peg.2020 or 42197.4.peg.2504 or 42197.4.peg.5937 or 42197.4.peg.7132 or 42197.4.peg.7076 or 42197.4.peg.2691 or 42197.4.peg.839 or 42197.4.peg.5314 or 42197.4.peg.5306 or 42197.4.peg.1610 or 42197.4.peg.5037 or 42197.4.peg.354 or 42197.4.peg.1608 or 42197.4.peg.2472 or 42197.4.peg.4073 or 42197.4.peg.4760 or 42197.4.peg.3013.
- Malonyl-acyl-carrierprotein- + 12-methyl-tetra-decanoyl-ACP => CO2 + ACP + 14-methyl-3-oxo-hexa-decanoyl-ACP in the cytosol. 12-methyl-tetra-decanoyl-ACP:malonyl-[acyl-carrier-protein] C-acyltransferase (decarboxylating) (EC 2.3.1.0), encoded by (42197.4.peg.5042 or 42197.4.peg.1317) and (42197.4.peg.3237 or 42197.4.peg.1319 or 42197.4.peg.3239).
- H+ + NADPH + 14-methyl-3-oxo-hexa-decanoyl-ACP <=> NADP + 14-methyl-3-hydroxy-hexa-decanoyl-ACP in the cytosol. 14-methyl-3-oxo-hexa-decanoyl-ACP:NADP+ oxidoreductase (EC 1.1.1.0), encoded by 42197.4.peg.7132 or 42197.4.peg.5937 or 42197.4.peg.3310 or 42197.4.peg.2020 or 42197.4.peg.2504 or 42197.4.peg.5224 or 42197.4.peg.3099 or 42197.4.peg.402 or 42197.4.peg.7112 or 42197.4.peg.2477 or 42197.4.peg.4516 or 42197.4.peg.4757 or 42197.4.peg.4739 or 42197.4.peg.4062 or 42197.4.peg.3013 or 42197.4.peg.4760 or 42197.4.peg.2472 or 42197.4.peg.4073 or 42197.4.peg.1608 or 42197.4.peg.354 or 42197.4.peg.5037 or 42197.4.peg.1610 or 42197.4.peg.5306 or 42197.4.peg.5314 or 42197.4.peg.7076 or 42197.4.peg.2691 or 42197.4.peg.839.
- Malonyl-acyl-carrierprotein- + 10-methyl-dodecanoyl-ACP => CO2 + ACP + 12-methyl-3-oxo-tetra-decanoyl-ACP in the cytosol. 10-methyl-dodecanoyl-ACP:malonyl-[acyl-carrier-protein] C-acyltransferase (decarboxylating) (EC 2.3.1.0), encoded by (42197.4.peg.1317 or 42197.4.peg.5042) and (42197.4.peg.3237 or 42197.4.peg.1319 or 42197.4.peg.3239).
- H+ + NADPH + 12-methyl-3-oxo-tetra-decanoyl-ACP <=> NADP + 12-methyl-3-hydroxy-tetra-decanoyl-ACP in the cytosol. 12-methyl-3-oxo-tetra-decanoyl-ACP:NADP+ oxidoreductase (EC 1.1.1.0), encoded by 42197.4.peg.5037 or 42197.4.peg.5306 or 42197.4.peg.1610 or 42197.4.peg.5314 or 42197.4.peg.839 or 42197.4.peg.7076 or 42197.4.peg.2691 or 42197.4.peg.1608 or 42197.4.peg.354 or 42197.4.peg.2472 or 42197.4.peg.4073 or 42197.4.peg.3013 or 42197.4.peg.4760 or 42197.4.peg.402 or 42197.4.peg.3099 or 42197.4.peg.7112 or 42197.4.peg.4516 or 42197.4.peg.2477 or 42197.4.peg.4757 or 42197.4.peg.4739 or 42197.4.peg.4062 or 42197.4.peg.5224 or 42197.4.peg.2504 or 42197.4.peg.2020 or 42197.4.peg.3310 or 42197.4.peg.7132 or 42197.4.peg.5937.
- Myristoyl-ACP + Malonyl-acyl-carrierprotein- => CO2 + ACP + 3-oxohexadecanoyl-acp in the cytosol. Tetradecanoyl acyl carrier protein malonyl acyl carrier protein C acyltransferase decarboxylating (EC 2.3.1.179, 2.3.1.180, 2.3.1.41), encoded by ((42197.4.peg.1317 or 42197.4.peg.5042) and (42197.4.peg.3239 or 42197.4.peg.1319 or 42197.4.peg.3237)) or 42197.4.peg.6113.
- NADP + R-3-hydroxypalmitoyl-acyl-carrierprotein- <=> NADPH + 3-oxohexadecanoyl-acp in the cytosol. (3R)-3-Hydroxypalmitoyl-[acyl-carrier-protein]:NADP+ oxidoreductase (EC 1.1.1.100, 2.3.1.85, 2.3.1.86), encoded by 42197.4.peg.3099 or 42197.4.peg.402 or 42197.4.peg.7112 or 42197.4.peg.2477 or 42197.4.peg.4757 or 42197.4.peg.4516 or 42197.4.peg.4062 or 42197.4.peg.4739 or 42197.4.peg.5224 or 42197.4.peg.3310 or 42197.4.peg.2020 or 42197.4.peg.2504 or 42197.4.peg.7132 or 42197.4.peg.5937 or 42197.4.peg.5037 or 42197.4.peg.5306 or 42197.4.peg.1610 or 42197.4.peg.5314 or 42197.4.peg.2691 or 42197.4.peg.7076 or 42197.4.peg.839 or 42197.4.peg.1608 or 42197.4.peg.354 or 42197.4.peg.4073 or 42197.4.peg.2472 or 42197.4.peg.3013 or 42197.4.peg.4760.
- Malonyl-acyl-carrierprotein- + 8-methyl-nonanoyl-ACP => CO2 + ACP + 10-methyl-3-oxo-undecanoyl-ACP in the cytosol. 8-methyl-nonanoyl-ACP:malonyl-[acyl-carrier-protein] C-acyltransferase (decarboxylating) (EC 2.3.1.0), encoded by (42197.4.peg.3239 or 42197.4.peg.1319 or 42197.4.peg.3237) and (42197.4.peg.5042 or 42197.4.peg.1317).
- H+ + NADPH + 10-methyl-3-oxo-undecanoyl-ACP <=> NADP + 10-methyl-3-hydroxy-undecanoyl-ACP in the cytosol. 10-methyl-3-oxo-undecanoyl-ACP:NADP+ oxidoreductase (EC 1.1.1.0), encoded by 42197.4.peg.5224 or 42197.4.peg.4757 or 42197.4.peg.7112 or 42197.4.peg.2477 or 42197.4.peg.4516 or 42197.4.peg.402 or 42197.4.peg.3099 or 42197.4.peg.4062 or 42197.4.peg.4739 or 42197.4.peg.5937 or 42197.4.peg.7132 or 42197.4.peg.2020 or 42197.4.peg.2504 or 42197.4.peg.3310 or 42197.4.peg.1608 or 42197.4.peg.354 or 42197.4.peg.5037 or 42197.4.peg.839 or 42197.4.peg.7076 or 42197.4.peg.2691 or 42197.4.peg.5314 or 42197.4.peg.5306 or 42197.4.peg.1610 or 42197.4.peg.4760 or 42197.4.peg.3013 or 42197.4.peg.4073 or 42197.4.peg.2472.
- Malonyl-acyl-carrierprotein- + Octanoyl-ACP => CO2 + ACP + 3-oxodecanoyl-acp in the cytosol. Octanoyl acyl carrier protein malonyl acyl carrier protein C acyltransferase decarboxylating (EC 2.3.1.179, 2.3.1.180, 2.3.1.41), encoded by ((42197.4.peg.5042 or 42197.4.peg.1317) and (42197.4.peg.3237 or 42197.4.peg.1319 or 42197.4.peg.3239)) or 42197.4.peg.6113.
- NADP + (R)-3-Hydroxydecanoyl-[acyl-carrier protein] <=> H+ + NADPH + 3-oxodecanoyl-acp in the cytosol. (3R)-3-Hydroxydecanoyl-[acyl-carrier-protein]:NADP+ oxidoreductase (EC 1.1.1.100, 2.3.1.85, 2.3.1.86), encoded by 42197.4.peg.7132 or 42197.4.peg.5937 or 42197.4.peg.2020 or 42197.4.peg.3310 or 42197.4.peg.2504 or 42197.4.peg.5224 or 42197.4.peg.4739 or 42197.4.peg.4062 or 42197.4.peg.402 or 42197.4.peg.3099 or 42197.4.peg.7112 or 42197.4.peg.4516 or 42197.4.peg.4757 or 42197.4.peg.2477 or 42197.4.peg.3013 or 42197.4.peg.4760 or 42197.4.peg.2472 or 42197.4.peg.4073 or 42197.4.peg.354 or 42197.4.peg.1608 or 42197.4.peg.5306 or 42197.4.peg.5314 or 42197.4.peg.1610 or 42197.4.peg.7076 or 42197.4.peg.839 or 42197.4.peg.2691 or 42197.4.peg.5037.
- Malonyl-acyl-carrierprotein- + 10-methyl-undecanoyl-ACP => CO2 + ACP + 12-methyl-3-oxo-tridecanoyl-ACP in the cytosol. 10-methyl-undecanoyl-ACP:malonyl-[acyl-carrier-protein] C-acyltransferase (decarboxylating) (EC 2.3.1.0), encoded by (42197.4.peg.3239 or 42197.4.peg.3237 or 42197.4.peg.1319) and (42197.4.peg.5042 or 42197.4.peg.1317).
- H+ + NADPH + 12-methyl-3-oxo-tridecanoyl-ACP <=> NADP + 12-methyl-3-hydroxy-tridecanoyl-ACP in the cytosol. 12-methyl-3-oxo-tridecanoyl-ACP:NADP+ oxidoreductase (EC 1.1.1.0), encoded by 42197.4.peg.354 or 42197.4.peg.1608 or 42197.4.peg.2691 or 42197.4.peg.7076 or 42197.4.peg.839 or 42197.4.peg.1610 or 42197.4.peg.5306 or 42197.4.peg.5314 or 42197.4.peg.5037 or 42197.4.peg.4760 or 42197.4.peg.3013 or 42197.4.peg.4073 or 42197.4.peg.2472 or 42197.4.peg.5224 or 42197.4.peg.4062 or 42197.4.peg.4739 or 42197.4.peg.2477 or 42197.4.peg.7112 or 42197.4.peg.4516 or 42197.4.peg.4757 or 42197.4.peg.3099 or 42197.4.peg.402 or 42197.4.peg.5937 or 42197.4.peg.7132 or 42197.4.peg.3310 or 42197.4.peg.2020 or 42197.4.peg.2504.
- H+ + NADPH + 4-methyl-3-oxo-pentanoyl-ACP <=> NADP + 4-methyl-3-hydroxy-pentanoyl-ACP in the cytosol. 4-methyl-3-oxo-pentanoyl-ACP:NADP+ oxidoreductase (EC 1.1.1.0), encoded by 42197.4.peg.1608 or 42197.4.peg.354 or 42197.4.peg.5037 or 42197.4.peg.5314 or 42197.4.peg.5306 or 42197.4.peg.1610 or 42197.4.peg.2691 or 42197.4.peg.7076 or 42197.4.peg.839 or 42197.4.peg.3013 or 42197.4.peg.4760 or 42197.4.peg.2472 or 42197.4.peg.4073 or 42197.4.peg.5224 or 42197.4.peg.3099 or 42197.4.peg.402 or 42197.4.peg.2477 or 42197.4.peg.7112 or 42197.4.peg.4516 or 42197.4.peg.4757 or 42197.4.peg.4739 or 42197.4.peg.4062 or 42197.4.peg.7132 or 42197.4.peg.5937 or 42197.4.peg.2504 or 42197.4.peg.2020 or 42197.4.peg.3310.
- H+ + NADPH + 4-methyl-3-oxo-hexanoyl-ACP <=> NADP + 4-methyl-3-hydroxy-hexanoyl-ACP in the cytosol. 4-methyl-3-oxo-hexanoyl-ACP:NADP+ oxidoreductase (EC 1.1.1.0), encoded by 42197.4.peg.4062 or 42197.4.peg.4739 or 42197.4.peg.7112 or 42197.4.peg.4757 or 42197.4.peg.2477 or 42197.4.peg.4516 or 42197.4.peg.3099 or 42197.4.peg.402 or 42197.4.peg.5224 or 42197.4.peg.3310 or 42197.4.peg.2020 or 42197.4.peg.2504 or 42197.4.peg.5937 or 42197.4.peg.7132 or 42197.4.peg.7076 or 42197.4.peg.839 or 42197.4.peg.2691 or 42197.4.peg.1610 or 42197.4.peg.5306 or 42197.4.peg.5314 or 42197.4.peg.5037 or 42197.4.peg.354 or 42197.4.peg.1608 or 42197.4.peg.2472 or 42197.4.peg.4073 or 42197.4.peg.4760 or 42197.4.peg.3013.
- H+ + NADH + 7-methyl-trans-oct-2-enoyl-ACP => NAD + 7-methyl-octanoyl-ACP in the cytosol. 7-methyl-trans-oct-2-enoyl-ACP:NAD+ oxidoreductase (A-specific) (EC 1.3.1.0), encoded by 42197.4.peg.2263 or 42197.4.peg.5036.
- H+ + NADH + 15-methyl-trans-hexa-dec-2-enoyl-ACP => NAD + 15-methyl-hexa-decanoyl-ACP in the cytosol. 15-methyl-trans-hexa-dec-2-enoyl-ACP:NAD+ oxidoreductase (A-specific) (EC 1.3.1.0), encoded by 42197.4.peg.2263 or 42197.4.peg.5036.
- H+ + NADH + 6-methyl-trans-oct-2-enoyl-ACP => NAD + 6-methyl-octanoyl-ACP in the cytosol. 6-methyl-trans-oct-2-enoyl-ACP:NAD+ oxidoreductase (A-specific) (EC 1.3.1.0), encoded by 42197.4.peg.2263 or 42197.4.peg.5036.
- H+ + NADH + 12-methyl-trans-tetra-dec-2-enoyl-ACP => NAD + 12-methyl-tetra-decanoyl-ACP in the cytosol. 12-methyl-trans-tetra-dec-2-enoyl-ACP:NAD+ oxidoreductase (A-specific) (EC 1.3.1.0), encoded by 42197.4.peg.5036 or 42197.4.peg.2263.
- 2 H+ + NADH + (2E)-Dodecenoyl-[acp] => NAD + Dodecanoyl-ACP in the cytosol. Dodecanoyl acyl carrier protein malonyl CoA C acyltransferasedecarboxylating oxoacyl and enoyl reducing (EC 1.3.1.9, 2.3.1.86), encoded by 42197.4.peg.5036 or 42197.4.peg.2263.
- ATP + CoA + fa4 => PPi + AMP + fa4coa in the cytosol. FACOAL150(anteiso) (EC 6.2.1.3), encoded by 42197.4.peg.4482 or 42197.4.peg.1057 or 42197.4.peg.5041 or 42197.4.peg.4590 or 42197.4.peg.631 or 42197.4.peg.6839 or 42197.4.peg.3721 or 42197.4.peg.4466 or 42197.4.peg.4126.
- H+ + NADH + 8-methyl-trans-dec-2-enoyl-ACP => NAD + 8-methyl-decanoyl-ACP in the cytosol. 8-methyl-trans-dec-2-enoyl-ACP:NAD+ oxidoreductase (A-specific) (EC 1.3.1.0), encoded by 42197.4.peg.5036 or 42197.4.peg.2263.
- H+ + NADH + 14-methyl-trans-pentadec-2-enoyl-ACP => NAD + 14-methyl-pentadecanoyl-ACP in the cytosol. 14-methyl-trans-pentadec-2-enoyl-ACP:NAD+ oxidoreductase (A-specific) (EC 1.3.1.0), encoded by 42197.4.peg.5036 or 42197.4.peg.2263.
- H+ + NADH + 13-methyl-trans-tetra-dec-2-enoyl-ACP => NAD + 13-methyl-tetra-decanoyl-ACP in the cytosol. 13-methyl-trans-tetra-dec-2-enoyl-ACP:NAD+ oxidoreductase (A-specific) (EC 1.3.1.0), encoded by 42197.4.peg.5036 or 42197.4.peg.2263.
- H+ + NADH + 10-methyl-trans-undec-2-enoyl-ACP => NAD + 10-methyl-undecanoyl-ACP in the cytosol. 10-methyl-trans-undec-2-enoyl-ACP:NAD+ oxidoreductase (A-specific) (EC 1.3.1.0), encoded by 42197.4.peg.2263 or 42197.4.peg.5036.
- H+ + NADH + 6-methyl-trans-hept-2-enoyl-ACP => NAD + 6-methyl-heptanoyl-ACP in the cytosol. 6-methyl-trans-hept-2-enoyl-ACP:NAD+ oxidoreductase (A-specific) (EC 1.3.1.0), encoded by 42197.4.peg.2263 or 42197.4.peg.5036.
- NADP + 3-Hydroxybutanoyl-CoA <=> 2 H+ + NADPH + Acetoacetyl-CoA in the cytosol. (S)-3-Hydroxybutanoyl-CoA:NADP+ oxidoreductase (EC 1.1.1.157, 1.1.1.36), encoded by 42197.4.peg.3360 or 42197.4.peg.3293 or 42197.4.peg.585 or 42197.4.peg.2155.
- 2 H+ + NADH + (2E)-Decenoyl-[acp] => NAD + Decanoyl-ACP in the cytosol. Decanoyl acyl carrier protein malonyl CoA C acyltransferasedecarboxylating oxoacyl and enoyl reducing (EC 1.3.1.9, 2.3.1.86), encoded by 42197.4.peg.2263 or 42197.4.peg.5036.
- ATP + CoA + fa12 => PPi + AMP + fa12coa in the cytosol. FACOAL170(anteiso) (EC 6.2.1.3), encoded by 42197.4.peg.4590 or 42197.4.peg.5041 or 42197.4.peg.1057 or 42197.4.peg.4482 or 42197.4.peg.4466 or 42197.4.peg.3721 or 42197.4.peg.6839 or 42197.4.peg.631 or 42197.4.peg.4126.
- 2 H+ + NADH + But-2-enoyl-[acyl-carrier protein] => NAD + Butyryl-ACP in the cytosol. Butyryl acyl carrier protein malonyl CoA C acyltransferasedecarboxylating oxoacyl and enoyl reducing (EC 1.3.1.9, 2.3.1.86), encoded by 42197.4.peg.5036 or 42197.4.peg.2263.
- H+ + NADH + (2E)-Octadecenoyl-[acp] <=> NAD + Stearoyl-[acyl-carrier protein] in the cytosol. rxn07579 (EC 1.3.1.-, 1.3.1.9), encoded by 42197.4.peg.2263 or 42197.4.peg.5036.
- ATP + CoA + hexadecenoate => PPi + AMP + Hexadecenoyl-CoA in the cytosol. fatty-acid--CoA ligase (hexadecenoate), peroxisomal, encoded by 42197.4.peg.4482 or 42197.4.peg.1057 or 42197.4.peg.5041 or 42197.4.peg.4590 or 42197.4.peg.631 or 42197.4.peg.6839 or 42197.4.peg.3721 or 42197.4.peg.4466 or 42197.4.peg.4126.
- H+ + NADH + (2E)-Octenoyl-[acp] => NAD + Octanoyl-ACP in the cytosol. Octanoyl acyl carrier protein malonyl CoA C acyltransferasedecarboxylating oxoacyl and enoyl reducing (EC 1.3.1.9, 2.3.1.86), encoded by 42197.4.peg.2263 or 42197.4.peg.5036.
- H+ + NADH + 11-methyl-trans-dodec-2-enoyl-ACP => NAD + 11-methyl-dodecanoyl-ACP in the cytosol. 11-methyl-trans-dodec-2-enoyl-ACP:NAD+ oxidoreductase (A-specific) (EC 1.3.1.0), encoded by 42197.4.peg.5036 or 42197.4.peg.2263.
- H+ + NADH + 10-methyl-trans-dodec-2-enoyl-ACP => NAD + 10-methyl-dodecanoyl-ACP in the cytosol. 10-methyl-trans-dodec-2-enoyl-ACP:NAD+ oxidoreductase (A-specific) (EC 1.3.1.0), encoded by 42197.4.peg.5036 or 42197.4.peg.2263.
- ATP + CoA + fa1 => PPi + AMP + fa1coa in the cytosol. FACOAL140(ISO) (EC 6.2.1.3), encoded by 42197.4.peg.4126 or 42197.4.peg.3721 or 42197.4.peg.4466 or 42197.4.peg.631 or 42197.4.peg.6839 or 42197.4.peg.5041 or 42197.4.peg.4590 or 42197.4.peg.1057 or 42197.4.peg.4482.
- H+ + NADH + 9-methyl-trans-dec-2-enoyl-ACP => NAD + 9-methyl-decanoyl-ACP in the cytosol. 9-methyl-trans-dec-2-enoyl-ACP:NAD+ oxidoreductase (A-specific) (EC 1.3.1.0), encoded by 42197.4.peg.5036 or 42197.4.peg.2263.
- H+ + NADH + 4-methyl-trans-pent-2-enoyl-ACP => NAD + 4-methyl-pentanoyl-ACP in the cytosol. 4-methyl-trans-pent-2-enoyl-ACP:NAD+ oxidoreductase (A-specific) (EC 1.3.1.0), encoded by 42197.4.peg.2263 or 42197.4.peg.5036.
- H+ + NADH + 12-methyl-trans-tridec-2-enoyl-ACP => NAD + 12-methyl-tridecanoyl-ACP in the cytosol. 12-methyl-trans-tridec-2-enoyl-ACP:NAD+ oxidoreductase (A-specific) (EC 1.3.1.0), encoded by 42197.4.peg.5036 or 42197.4.peg.2263.
- ATP + CoA + fa11 => PPi + AMP + fa11coa in the cytosol. FACOAL170(ISO) (EC 6.2.1.3), encoded by 42197.4.peg.4126 or 42197.4.peg.631 or 42197.4.peg.6839 or 42197.4.peg.3721 or 42197.4.peg.4466 or 42197.4.peg.4482 or 42197.4.peg.1057 or 42197.4.peg.5041 or 42197.4.peg.4590.
- H+ + NADH + (2E)-Hexadecenoyl-[acp] => NAD + hexadecanoyl-acp in the cytosol. Hexadecanoyl acyl carrier protein malonyl CoA C acyltransferasedecarboxylating oxoacyl and enoyl reducing (EC 1.3.1.9, 2.3.1.86), encoded by 42197.4.peg.5036 or 42197.4.peg.2263.
- ATP + CoA + ocdca => PPi + H+ + AMP + strcoa in the cytosol. acyl coenzyme A ligase (EC 6.2.1.3), encoded by 42197.4.peg.1057 or 42197.4.peg.4482 or 42197.4.peg.4590 or 42197.4.peg.5041 or 42197.4.peg.6839 or 42197.4.peg.631 or 42197.4.peg.4466 or 42197.4.peg.3721 or 42197.4.peg.4126.
- 2 H+ + NADH + (2E)-Tetradecenoyl-[acp] => NAD + Myristoyl-ACP in the cytosol. Tetradecanoyl acyl carrier protein malonyl CoA C acyltransferasedecarboxylating oxoacyl and enoyl reducing (EC 1.3.1.9, 2.3.1.86), encoded by 42197.4.peg.5036 or 42197.4.peg.2263.
- H+ + NADH + 14-methyl-trans-hexa-dec-2-enoyl-ACP => NAD + 14-methyl-hexa-decanoyl-ACP in the cytosol. 14-methyl-trans-hexa-dec-2-enoyl-ACP:NAD+ oxidoreductase (A-specific) (EC 1.3.1.0), encoded by 42197.4.peg.2263 or 42197.4.peg.5036.
- ATP + CoA + fa3 => PPi + AMP + fa3coa in the cytosol. FACOAL150(ISO) (EC 6.2.1.3), encoded by 42197.4.peg.4126 or 42197.4.peg.631 or 42197.4.peg.6839 or 42197.4.peg.3721 or 42197.4.peg.4466 or 42197.4.peg.1057 or 42197.4.peg.4482 or 42197.4.peg.5041 or 42197.4.peg.4590.
- NAD + 3-Hydroxyisobutyrate <=> H+ + NADH + 3-Oxo-2-methylpropanoate in the cytosol. 3-Hydroxy-2-methylpropanoate:NAD+ oxidoreductase (EC 1.1.1.31), encoded by 42197.4.peg.2155 or 42197.4.peg.1540 or 42197.4.peg.3293 or 42197.4.peg.3360 or 42197.4.peg.4484 or 42197.4.peg.585 or 42197.4.peg.5759.
- H+ + NADH + 4-methyl-trans-hex-2-enoyl-ACP => NAD + 4-methyl-hexanoyl-ACP in the cytosol. 4-methyl-trans-hex-2-enoyl-ACP:NAD+ oxidoreductase (A-specific) (EC 1.3.1.0), encoded by 42197.4.peg.2263 or 42197.4.peg.5036.
- H+ + NADH + 8-methyl-trans-non-2-enoyl-ACP => NAD + 8-methyl-nonanoyl-ACP in the cytosol. 8-methyl-trans-non-2-enoyl-ACP:NAD+ oxidoreductase (A-specific) (EC 1.3.1.0), encoded by 42197.4.peg.5036 or 42197.4.peg.2263.
- H+ + NADH + (2E)-Hexenoyl-[acp] => NAD + Hexanoyl-ACP in the cytosol. Hexanoyl acyl carrier protein malonyl CoA C acyltransferasedecarboxylating oxoacyl and enoyl reducing (EC 1.3.1.9, 2.3.1.86), encoded by 42197.4.peg.2263 or 42197.4.peg.5036.
- H+ + NADH + trans-Octodec-2-enoyl-ACP => NAD + Octodecanoyl-ACP in the cytosol. trans-Octodec-2-enoyl-ACP:NAD+ oxidoreductase (A-specific) (EC 1.3.1.0), encoded by 42197.4.peg.2263 or 42197.4.peg.5036.
- ATP + CoA + octadecenoate => PPi + AMP + Octadecenoyl-CoA in the cytosol. fatty-acid--CoA ligase (octadecenoate), encoded by 42197.4.peg.4466 or 42197.4.peg.3721 or 42197.4.peg.6839 or 42197.4.peg.631 or 42197.4.peg.4126 or 42197.4.peg.4590 or 42197.4.peg.5041 or 42197.4.peg.4482 or 42197.4.peg.1057.
- H+ + NADH + 5-methyl-trans-hex-2-enoyl-ACP => NAD + 5-methyl-hexanoyl-ACP in the cytosol. 5-methyl-trans-hex-2-enoyl-ACP:NAD+ oxidoreductase (A-specific) (EC 1.3.1.0), encoded by 42197.4.peg.5036 or 42197.4.peg.2263.
- ATP + CoA + Myristic acid => PPi + H+ + AMP + Myristoyl-CoA in the cytosol. acyl coenzyme A ligase (EC 6.2.1.3), encoded by 42197.4.peg.4466 or 42197.4.peg.3721 or 42197.4.peg.6839 or 42197.4.peg.631 or 42197.4.peg.4126 or 42197.4.peg.4590 or 42197.4.peg.5041 or 42197.4.peg.1057 or 42197.4.peg.4482.
- H2O + 1,2-diisotetradecanoyl-sn-glycerol 3-phosphate <=> Phosphate + extagi140[c0] in the cytosol. isoC14depi, no gene assigned.
- H2O + 1,2-diisopentadecanoyl-sn-glycerol 3-phosphate <=> Phosphate + extagi150[c0] in the cytosol. isoC15depi, no gene assigned.
- H2O + 1,2-dianteisoheptadecanoyl-sn-glycerol 3-phosphate <=> Phosphate + extagai150[c0] in the cytosol. aisoC15depi, no gene assigned.
- H2O + 1,2-diisohexadecanoyl-sn-glycerol 3-phosphate <=> Phosphate + extagi160[c0] in the cytosol. isoC16depi, no gene assigned.
- H2O + 1,2-diisoheptadecanoyl-sn-glycerol 3-phosphate <=> Phosphate + extagi170[c0] in the cytosol. isoC17depi, no gene assigned.
- H2O + 1,2-dianteisoheptadecanoyl-sn-glycerol 3-phosphate <=> Phosphate + extagai170[c0] in the cytosol. aisoC17depi, no gene assigned.
- H2O + 1,2-ditetradecanoyl-sn-glycerol 3-phosphate <=> Phosphate + extag140[c0] in the cytosol. C14depi, no gene assigned.
- H2O + 1,2-dihexadec-9-enoyl-sn-glycerol 3-phosphate <=> Phosphate + extag161[c0] in the cytosol. C161depi, no gene assigned.
- Hexadecenoyl-ACP + extag161[c0] => H+ + ACP + tag161[c0] in the cytosol. C161tag, no gene assigned.
- H2O + 1,2-dihexadecanoyl-sn-glycerol 3-phosphate <=> Phosphate + extag160[c0] in the cytosol. C16depi, no gene assigned.
- Palmitoyl-ACP + extag160[c0] => H+ + ACP + tag160[c0] in the cytosol. C16tag, no gene assigned.
- ATP + H2CO3 + Holo-[carboxylase] <=> H+ + ADP + Phosphate + Carboxybiotin-carboxyl-carrier protein in the cytosol. biotin-carboxyl-carrier-protein:carbon-dioxide ligase (ADP-forming) (EC 6.3.4.14), encoded by 42197.4.peg.6487 and 42197.4.peg.6494 and 42197.4.peg.6494 and unknown gene.
- Acetyl-CoA + Carboxybiotin-carboxyl-carrier protein => Malonyl-CoA + Holo-[carboxylase] in the cytosol. Acetyl-CoA:carbon-dioxide ligase (ADP-forming) (EC 6.4.1.2), encoded by (42197.4.peg.6653 or 42197.4.peg.6488) and (42197.4.peg.6488 or 42197.4.peg.6653).

Subsystem: Fatty acid biosynthesis